L-proline biosynthesis I (from L-glutamate) in Chlorella ohadii
Subsystem of Chlorella Ohadii GEM (fayazsoleymani/c_ohadii_GEM), a genome-scale metabolic model of Chlorella ohadii. It holds 3 reactions and 4 genes.
The model file names no subsystems; reactions are grouped by the subsystem or pathway that their identifiers have in BiGG, VMH, KEGG or MetaCyc, so a group may be only a fragment of its pathway.

1. glutamate 5-kinase;gamma-glutamyl kinase (GLUTKIN-RXN), EC 2.7.2.11
   ATP + L-glutamate => gamma-L-glutamyl 5-phosphate + ADP  (cytoplasm)
   Genes: KAI7837257.1 and KAI7845040.1
   KEGG R00239

2. glutamate-5-semialdehyde dehydrogenase;gamma-glutamyl phosphate reductase (GLUTSEMIALDEHYDROG-RXN), EC 1.2.1.41
   gamma-L-glutamyl 5-phosphate [cytoplasm] + NADPH [cytoplasm] + H+ [cytoplasm] + 1.34605e-05 prot_KAI7837147.1 [0] => L-glutamate-5-semialdehyde [cytoplasm] + NADP+ [cytoplasm] + phosphate [cytoplasm]
   Genes: KAI7837257.1
   KEGG R03313

3. pyrroline-5-carboxylate reductase;PCA reductase (PYRROLINECARBREDUCT-RXN), EC 1.5.1.2
   (S)-1-pyrroline-5-carboxylate + NADH-P-OR-NOP + 2 H+ => NAD-P-OR-NOP + L-proline  (cytoplasm)
   Genes: KAI7838954.1 and KAI7843958.1
   KEGG R01251 Closed in the default model.

Genes: KAI7837257.1, KAI7845040.1, KAI7838954.1, KAI7843958.1